Organism: Spirosoma arboris. Proteins placed by automatic annotation (unreviewed entries).

Member: anhydro-N-acetylmuramic acid kinase (EC 2.7.1.170). Genes: anmK (GO755_25080, A0A7K1SHY9)
  1,6-anhydro-N-acetyl-beta-muramate + ATP + H2O = N-acetyl-D-muramate 6-phosphate + ADP + H(+) [RHEA:24952]

Pathway: 1,6-anhydro-N-acetylmuramate degradation (amino-sugar metabolism) in Spirosoma arboris.
